CD226
Organism: Equus caballus

Receptors in cell-cell communication lists:
- LOC100070567: listed by ConnectomeDB2025; inferred from the human pair; PMID 15607800